Entner-Doudoroff pathway in Roseateles puraquae

Class: Carbohydrate metabolism. Proteins placed by automatic annotation (unreviewed entries).

Member: phosphogluconate dehydratase (EC 4.2.1.12). Genes: edd (CDO81_25185, A0A254N0G0)
  6-phospho-D-gluconate = 2-dehydro-3-deoxy-6-phospho-D-gluconate + H2O [RHEA:17277]
